Organism: Vibrio ezurae NBRC 102218. Proteins placed by automatic annotation (unreviewed entries).

Sub-pathway: 4-methyl-5-(2-phosphoethyl)-thiazole from 5-(2-hydroxyethyl)-4-methylthiazole
Step 1 of 1: hydroxyethylthiazole kinase (EC 2.7.1.50). Genes: thiM (VEZ01S_22_00180, U3AJA8)
  5-(2-hydroxyethyl)-4-methylthiazole + ATP = 4-methyl-5-(2-phosphooxyethyl)-thiazole + ADP + H(+) [RHEA:24212]

Sub-pathway: thiamine phosphate from 4-amino-2-methyl-5-diphosphomethylpyrimidine and 4-methyl-5-(2-phosphoethyl)-thiazole
Step 1 of 1: thiamine phosphate synthase (EC 2.5.1.3). Genes: thiE (VEZ01S_60_00280, U3CUL5)
  4-methyl-5-(2-phosphooxyethyl)-thiazole + 4-amino-2-methyl-5-(diphosphooxymethyl)pyrimidine + H(+) = thiamine phosphate + diphosphate [RHEA:22328]
  2-(2-carboxy-4-methylthiazol-5-yl)ethyl phosphate + 4-amino-2-methyl-5-(diphosphooxymethyl)pyrimidine + 2 H(+) = thiamine phosphate + CO2 + diphosphate [RHEA:47848]
  2-[(2R,5Z)-2-carboxy-4-methylthiazol-5(2H)-ylidene]ethyl phosphate + 4-amino-2-methyl-5-(diphosphooxymethyl)pyrimidine + 2 H(+) = thiamine phosphate + CO2 + diphosphate [RHEA:47844]
Step 1 of 1: thiamine phosphate synthase (EC 2.5.1.3). Genes: thiE (VEZ01S_22_00190, U3B3H4)
  2-(2-carboxy-4-methylthiazol-5-yl)ethyl phosphate + 4-amino-2-methyl-5-(diphosphooxymethyl)pyrimidine + 2 H(+) = thiamine phosphate + CO2 + diphosphate [RHEA:47848]
  4-methyl-5-(2-phosphooxyethyl)-thiazole + 4-amino-2-methyl-5-(diphosphooxymethyl)pyrimidine + H(+) = thiamine phosphate + diphosphate [RHEA:22328]
  2-[(2R,5Z)-2-carboxy-4-methylthiazol-5(2H)-ylidene]ethyl phosphate + 4-amino-2-methyl-5-(diphosphooxymethyl)pyrimidine + 2 H(+) = thiamine phosphate + CO2 + diphosphate [RHEA:47844]

Sub-pathway: thiamine diphosphate from thiamine phosphate
Step 1 of 1: thiamine-phosphate kinase (EC 2.7.4.16). Genes: thiL (VEZ01S_01_01490, U3AXA6)
  thiamine phosphate + ATP = thiamine diphosphate + ADP [RHEA:15913]

Not placed at a step:
Member: tRNA uracil 4-sulfurtransferase (EC 2.8.1.4). Genes: thiI (VEZ01S_01_01440, U3AXA1)
  [ThiI sulfur-carrier protein]-S-sulfanyl-L-cysteine + a uridine in tRNA + 2 reduced [2Fe-2S]-[ferredoxin] + ATP + H(+) = [ThiI sulfur-carrier protein]-L-cysteine + a 4-thiouridine in tRNA + 2 oxidized [2Fe-2S]-[ferredoxin] + AMP + diphosphate [RHEA:24176]
  [ThiS sulfur-carrier protein]-C-terminal Gly-Gly-AMP + S-sulfanyl-L-cysteinyl-[cysteine desulfurase] + AH2 = [ThiS sulfur-carrier protein]-C-terminal-Gly-aminoethanethioate + L-cysteinyl-[cysteine desulfurase] + A + AMP + 2 H(+) [RHEA:43340]
Member: phosphomethylpyrimidine synthase (EC 4.1.99.17). Genes: thiC (VEZ01S_36_00160, U3AKH9)
  5-amino-1-(5-phospho-beta-D-ribosyl)imidazole + S-adenosyl-L-methionine = 4-amino-2-methyl-5-(phosphooxymethyl)pyrimidine + CO + 5'-deoxyadenosine + formate + L-methionine + 3 H(+) [RHEA:24840]
Member: thiazole synthase (EC 2.8.1.10). Genes: thiG (VEZ01S_60_00250, U3B653)
  [ThiS sulfur-carrier protein]-C-terminal-Gly-aminoethanethioate + 2-iminoacetate + 1-deoxy-D-xylulose 5-phosphate = [ThiS sulfur-carrier protein]-C-terminal Gly-Gly + 2-[(2R,5Z)-2-carboxy-4-methylthiazol-5(2H)-ylidene]ethyl phosphate + 2 H2O + H(+) [RHEA:26297]
Member: aminopyrimidine aminohydrolase (EC 3.5.99.2). Genes: VEZ01S_22_00170 (U3B216)
  4-amino-5-aminomethyl-2-methylpyrimidine + H2O = 4-amino-5-hydroxymethyl-2-methylpyrimidine + NH4(+) [RHEA:31799]
  thiamine + H2O = 5-(2-hydroxyethyl)-4-methylthiazole + 4-amino-5-hydroxymethyl-2-methylpyrimidine + H(+) [RHEA:17509]
Other members. Genes: thiD (VEZ01S_22_00120, U3B211)

Pathway: thiamine diphosphate biosynthesis (cofactor biosynthesis) in Vibrio ezurae NBRC 102218.
